EMBL GEMs Litoreibacter ascidiaceicola DSM 100566: Aromatic Acid Breakdown
Organism: Litoreibacter ascidiaceicola DSM 100566
3 reactions and 2 genes.
The model file names no subsystems; reactions are grouped by the subsystem or pathway that their identifiers have in BiGG, VMH, KEGG or MetaCyc, so a group may be only a fragment of its pathway.

- H+ [periplasm] + 3 Hydroxyphenylacetic acid [periplasm] → H+ [cytosol] + 3 Hydroxyphenylacetic acid [cytosol]. HPA permease, encoded by WP_073142356.1.
- H+ + Nicotinamide adenine dinucleotide - reduced + O2 + 3 Hydroxyphenylacetic acid → H2O + Nicotinamide adenine dinucleotide + 3-4-Dihydroxyphenylacetate in the cytosol. HPA monooxygenase (EC 1.14.14.9), no gene assigned.
- Phenylacetic acid [extracellular space] ⇌ Phenylacetic acid [periplasm]. Phenylacetic acid transport via outer membrane porin, encoded by WP_073146111.1.

Genes: WP_073142356.1, WP_073146111.1